Organism: Erigeron canadensis
Source: MapMan bin assignment (PLAZA 5.0)

Genes assigned to this bin (3):
- ECA232G1214
- ECA236G1837
- ECA246G3545

MapMan bin: Protein biosynthesis > ribosome biogenesis > large ribosomal subunit (LSU) > LSU processome > pre-60S ribosomal subunit nuclear assembly > assembly factor (RID3)
Identifier: 17.1.2.2.1.13
Parent bin: Protein biosynthesis > ribosome biogenesis > large ribosomal subunit (LSU) > LSU processome > pre-60S ribosomal subunit nuclear assembly
